Purine biosynthesis in Melissococcus plutonius S1

Genome GCF_000747585.1 (Bacilli); 12 of 20 orthologous groups present.

- PurD, Phosphoribosylamine-glycine ligase (COG0151; EC 6.3.4.13): MEPL_RS06400 (WP_048589930.1, 430 aa)
- PurN, Folate-dependent phosphoribosylglycinamide formyltransferase (COG0299; EC 2.1.2.2): MEPL_RS06410 (WP_013774217.1, 206 aa)
- PurL1, Phosphoribosylformylglycinamidine (FGAM) synthase, synthetase domain (COG0046; EC 6.3.5.3): MEPL_RS06425 (WP_172956378.1, 741 aa)
- PurL2, Phosphoribosylformylglycinamidine (FGAM) synthase, glutamine amidotransferase domain (COG0047; EC 6.3.5.3): MEPL_RS06430 (WP_013774221.1, 228 aa)
- PurS, Phosphoribosylformylglycinamidine (FGAM) synthase, PurS subunit (COG1828; EC 6.3.5.3): MEPL_RS06435 (WP_013774222.1, 84 aa)
- PurK, Phosphoribosylaminoimidazole carboxylase (NCAIR synthetase) (COG0026; EC 6.3.4.18): MEPL_RS06455 (WP_013774227.1, 373 aa)
- PurE, Phosphoribosylcarboxyaminoimidazole (NCAIR) mutase (COG0041; EC 5.4.99.18): MEPL_RS06460 (WP_013774228.1, 162 aa)
- PurB, Adenylosuccinate lyase (COG0015; EC 4.3.2.2): MEPL_RS06450 (WP_048589931.1, 430 aa)
- PurA, Adenylosuccinate synthase (COG0104; EC 6.3.4.4): MEPL_RS00065 (WP_013772951.1, 430 aa)
- GuaB, IMP dehydrogenase/GMP reductase (COG0516; EC 1.1.1.205): MEPL_RS05900 (WP_013774131.1, 325 aa), MEPL_RS08250 (WP_013774651.1, 494 aa)
- GuaA1, GMP synthase, glutamine amidotransferase domain (COG0518; EC 6.3.5.2): MEPL_RS01000 (WP_013773159.1, 521 aa)
- GuaA2, GMP synthase, PP-ATPase domain/subunit (COG0519; EC 6.3.5.2): MEPL_RS01000 (WP_013773159.1, 521 aa)
Not found in this genome: PurF (COG0034), PurT (COG0027), PurU (COG0788), PurM (COG0150), PurC (COG0152), PurH (COG0138), PurP (COG1759), PurO (COG3363)
